# Secondary metabolism > phenolics > flavonoid biosynthesis > polyketide/acetate pathway > 3-ketoacyl-CoA thiolase (KAT)

Organism: Selaginella moellendorffii
Source: MapMan bin assignment (PLAZA 5.0)

Genes assigned to this bin (2):
- SMO348G0003
- SMO358G0666

Identifier: 9.2.2.1.3
Parent bin: Secondary metabolism > phenolics > flavonoid biosynthesis > polyketide/acetate pathway
